AGORA2 Bifidobacterium longum ERR2221409: Glycerophospholipid metabolism
Organism: Bifidobacterium longum ERR2221409
110 reactions and 8 genes.

- 1-tetradecanoyl-sn-glycerol 3-phosphate + Tetradecanoyl-CoA (n-C14:0CoA) => CoA + 1,2-ditetradecanoyl-sn-glycerol 3-phosphate in the cytosol. myristoyl-1-acylglycerol-3-phosphate O-acyltransferase (EC 2.3.1.51), encoded by ERR2221409.contigs.RAST.CDS.1635 or ERR2221409.contigs.RAST.CDS.833.
- CTP + H+ + 1,2-ditetradecanoyl-sn-glycerol 3-phosphate => CDP-1,2-ditetradecanoylglycerol + Diphosphate in the cytosol. CDP-diacylglycerol synthetase (n-C14:0) (EC 2.7.7.41), encoded by ERR2221409.contigs.RAST.CDS.181.
- CDP-1,2-ditetradecanoylglycerol + Glycerol 3-phosphate => CMP + H+ + Phosphatidylglycerophosphate (ditetradecanoyl, n-C14:0) in the cytosol. Phosphatidylglycerol synthase (n-C14:0) (EC 2.7.8.5), encoded by ERR2221409.contigs.RAST.CDS.819 or ERR2221409.contigs.RAST.CDS.396.
- 1-hexadecanoyl-sn-glycerol 3-phosphate + Palmitoyl-CoA (n-C16:0CoA) => CoA + 1,2-dihexadecanoyl-sn-glycerol 3-phosphate in the cytosol. palmitoyl-1-acylglycerol-3-phosphate O-acyltransferase (EC 2.3.1.51), encoded by ERR2221409.contigs.RAST.CDS.1635 or ERR2221409.contigs.RAST.CDS.833.
- CTP + H+ + 1,2-dihexadecanoyl-sn-glycerol 3-phosphate => CDP-1,2-dihexadecanoylglycerol + Diphosphate in the cytosol. CDP-diacylglycerol synthetase (n-C16:0) (EC 2.7.7.41), encoded by ERR2221409.contigs.RAST.CDS.181.
- CDP-1,2-dihexadecanoylglycerol + Glycerol 3-phosphate => CMP + H+ + Phosphatidylglycerophosphate (dihexadecanoyl, n-C16:0) in the cytosol. Phosphatidylglycerol synthase (n-C16:0) (EC 2.7.8.5), encoded by ERR2221409.contigs.RAST.CDS.396 or ERR2221409.contigs.RAST.CDS.819.
- 1-anteisopentadecanoyl-sn-glycerol 3-phosphate (12-methyl-tetradecanoyl, anteiso-C15) + fa4coa,Anteiso-C15:0 CoA Anteisopentadecanoyl-CoA => CoA + H+ + 1,2-dianteisopentadecanoyl-sn-glycerol 3-phosphate (12-methyl-tetradecanoyl, anteiso-C15) in the cytosol. anteisopentadecanoyl-1-acylglycerol-3-phosphate O-acyltransferase (EC 2.3.1.51), encoded by ERR2221409.contigs.RAST.CDS.833 or ERR2221409.contigs.RAST.CDS.1635.
- CTP + H+ + 1,2-dianteisopentadecanoyl-sn-glycerol 3-phosphate (12-methyl-tetradecanoyl, anteiso-C15) => CDP-1,2-dianteisopentadecanoylglycerol (12-methyl-tetradecanoyl, anteiso-C15) + Diphosphate in the cytosol. anteisopentadecanoyl-phosphatidate cytidylyltransferase (EC 2.7.7.41), encoded by ERR2221409.contigs.RAST.CDS.181.
- CDP-1,2-dianteisopentadecanoylglycerol (12-methyl-tetradecanoyl, anteiso-C15) + Glycerol 3-phosphate => CMP + H+ + Phosphatidylglycerophosphate (12-methyl-tetradecanoyl, anteiso-C15) in the cytosol. anteisopentadecanoyl-CDPdiacylglycerolsn-glycerol-3-phosphate 3-phosphatidyltransferase (EC 2.7.8.5), encoded by ERR2221409.contigs.RAST.CDS.819 or ERR2221409.contigs.RAST.CDS.396.
- 1-isotetradecanoyl-sn-glycerol 3-phosphate (12-methyl-tridecanoyl, iso-C14) + fa1coa,Iso-C14:0 CoA Isotetradecanoyl-CoA => CoA + H+ + 1,2-diisotetradecanoyl-sn-glycerol 3-phosphate (12-methyl-tridecanoyl, iso-C14) in the cytosol. isotetradecanoyl-1-acylglycerol-3-phosphate O-acyltransferase (EC 2.3.1.51), encoded by ERR2221409.contigs.RAST.CDS.1635 or ERR2221409.contigs.RAST.CDS.833.
- CTP + H+ + 1,2-diisotetradecanoyl-sn-glycerol 3-phosphate (12-methyl-tridecanoyl, iso-C14) => CDP-1,2-diisotetradecanoylglycerol (12-methyl-tridecanoyl, iso-C14) + Diphosphate in the cytosol. isotetradecanoyl-phosphatidate cytidylyltransferase (EC 2.7.7.41), encoded by ERR2221409.contigs.RAST.CDS.181.
- CDP-1,2-diisotetradecanoylglycerol (12-methyl-tridecanoyl, iso-C14) + Glycerol 3-phosphate => CMP + H+ + Phosphatidylglycerophosphate (12-methyltridecanoyl, iso-C14) in the cytosol. isotetradecanoyl-CDPdiacylglycerolsn-glycerol-3-phosphate 3-phosphatidyltransferase (EC 2.7.8.5), encoded by ERR2221409.contigs.RAST.CDS.819 or ERR2221409.contigs.RAST.CDS.396.
- 1-isopentadecanoyl-sn-glycerol 3-phosphate (13-methyl-tetradecanoyl, iso-C15) + fa3coa,Iso-C15:0 CoA Isopentadecanoyl-CoA => CoA + H+ + 1,2-diisopentadecanoyl-sn-glycerol 3-phosphate (13-methyl-tetradecanoyl, iso-C15) in the cytosol. isopentadecanoyl-1-acylglycerol-3-phosphate O-acyltransferase (EC 2.3.1.51), encoded by ERR2221409.contigs.RAST.CDS.833 or ERR2221409.contigs.RAST.CDS.1635.
- CTP + H+ + 1,2-diisopentadecanoyl-sn-glycerol 3-phosphate (13-methyl-tetradecanoyl, iso-C15) => CDP-1,2-diisopentadecanoylglycerol (13-methyl-tetradecanoyl, iso-C15) + Diphosphate in the cytosol. isopentadecanoyl-phosphatidate cytidylyltransferase (EC 2.7.7.41), encoded by ERR2221409.contigs.RAST.CDS.181.
- CDP-1,2-diisopentadecanoylglycerol (13-methyl-tetradecanoyl, iso-C15) + Glycerol 3-phosphate => CMP + H+ + Phosphatidylglycerophosphate (13-methyltetradecanoyl, iso-C15) in the cytosol. isopentadecanoyl-CDPdiacylglycerolsn-glycerol-3-phosphate 3-phosphatidyltransferase (EC 2.7.8.5), encoded by ERR2221409.contigs.RAST.CDS.819 or ERR2221409.contigs.RAST.CDS.396.
- 1-isohexadecanoyl-sn-glycerol 3-phosphate (14-methyl-pentadecanoyl, iso-C16) + fa6coa,Iso-C16:0 CoA Isohexadecanoyl-CoA => CoA + H+ + 1,2-diisohexadecanoyl-sn-glycerol 3-phosphate (14-methyl-pentadecanoyl, iso-C16) in the cytosol. isohexadecanoyl-1-acylglycerol-3-phosphate O-acyltransferase (EC 2.3.1.51), encoded by ERR2221409.contigs.RAST.CDS.1635 or ERR2221409.contigs.RAST.CDS.833.
- CTP + H+ + 1,2-diisohexadecanoyl-sn-glycerol 3-phosphate (14-methyl-pentadecanoyl, iso-C16) => CDP-1,2-diisohexadecanoylglycerol (14-methyl-pentadecanoyl, iso-C16) + Diphosphate in the cytosol. isohexadecanoyl-phosphatidate cytidylyltransferase (EC 2.7.7.41), encoded by ERR2221409.contigs.RAST.CDS.181.
- CDP-1,2-diisohexadecanoylglycerol (14-methyl-pentadecanoyl, iso-C16) + Glycerol 3-phosphate => CMP + H+ + Phosphatidylglycerophosphate (14-methylpentadecanoyl, iso-C16) in the cytosol. isohexadecanoyl-CDPdiacylglycerolsn-glycerol-3-phosphate 3-phosphatidyltransferase (EC 2.7.8.5), encoded by ERR2221409.contigs.RAST.CDS.396 or ERR2221409.contigs.RAST.CDS.819.
- 1-acyl-sn-glycerol 3-phosphate(2-) + Dodecanoyl-ACP (n-C12:0ACP) => acyl carrier protein + 1,2-didodecanoyl-sn-glycerol 3-phosphate in the cytosol. 1-tetradecanoyl-sn-glycerol 3-phosphate O-acyltransferase (n-C12:0) (EC 2.3.1.51), encoded by ERR2221409.contigs.RAST.CDS.833 or ERR2221409.contigs.RAST.CDS.1635.
- 2-methylbutanoyl-CoA(4-) + acyl carrier protein <=> 2-methylbutanoyl-ACP,2-methylbutyryl-ACP + CoA in the cytosol. 2-methylbutanoyl-CoA[acyl-carrier-protein] transferase (EC 2.3.1.180), no gene assigned.
- 14-methyl-hexa-decanoyl-ACP + CoA <=> acyl carrier protein + fa12coa,Anteiso-C17:0 CoA Anteisoheptadecanoyl-CoA in the cytosol. 14-methyl-hexa-decanoyl-ACP[acyl-carrier-protein] transferase (EC 2.3.1.180), no gene assigned.
- 15-methyl-hexa-decanoyl-ACP + CoA <=> acyl carrier protein + fa11coa, Iso-C17:0 CoA Isoheptadecanoyl-CoA in the cytosol. 15-methyl-hexa-decanoyl-ACP[acyl-carrier-protein] transferase (EC 2.3.1.180), no gene assigned.
- acyl carrier protein + Isovaleryl-CoA <=> 3-methylbutanoyl-ACP,isovaleryl-ACP + CoA in the cytosol. 3-methylbutanoyl-CoA[acyl-carrier-protein] transferase (EC 2.3.1.180), no gene assigned.
- CoA + Octadecanoyl-ACP (n-C18:0ACP) <=> acyl carrier protein + Stearoyl-CoA (n-C18:0CoA) in the cytosol. stearyl-ACP[acyl-carrier-protein] transferase (EC 2.3.1.180), no gene assigned.
- 1-octadecanoyl-sn-glycerol 3-phosphate + Stearoyl-CoA (n-C18:0CoA) => CoA + 1,2-dioctadecanoyl-sn-glycerol 3-phosphate in the cytosol. stearoyl-1-acylglycerol-3-phosphate O-acyltransferase (EC 2.3.1.51), encoded by ERR2221409.contigs.RAST.CDS.833 or ERR2221409.contigs.RAST.CDS.1635.
- CTP + H+ + 1,2-dioctadecanoyl-sn-glycerol 3-phosphate => CDP-1,2-dioctadecanoylglycerol + Diphosphate in the cytosol. CDP-diacylglycerol synthetase (n-C18:0) (EC 2.7.7.41), encoded by ERR2221409.contigs.RAST.CDS.181.
- CDP-1,2-dioctadecanoylglycerol + Glycerol 3-phosphate => CMP + H+ + Phosphatidylglycerophosphate (dioctadecanoyl, n-C18:0) in the cytosol. Phosphatidylglycerol synthase (n-C18:0) (EC 2.7.8.5), encoded by ERR2221409.contigs.RAST.CDS.819 or ERR2221409.contigs.RAST.CDS.396.
- H2O + Phosphatidylglycerophosphate (dioctadecanoyl, n-C18:0) => Phosphatidylglycerol (dioctadecanoyl, n-C18:0) + phosphate in the cytosol. phosphatidylglycerol phosphate phosphatase (n-C18:0) (EC 3.1.3.27), no gene assigned.
- 2 Phosphatidylglycerol (dioctadecanoyl, n-C18:0) <=> cardiolipin (tetraoctadecanoyl, n-C18:0) + Glycerol in the cytosol. stearoyl-cardiolipin synthase (EC 2.7.8.-), no gene assigned.
- 2 Phosphatidylglycerol (14-methyl-hexadecanoyl, anteiso-C17) <=> cardiolipin (14-methyl-hexadecanoyl, anteiso-C17) + Glycerol in the cytosol. anteisoheptadecanoyl-cardiolipin synthase (EC 2.7.8.-), no gene assigned.
- 2 Phosphatidylglycerol (15-methyl-hexadecanoyl, iso-C17) <=> cardiolipin (15-methyl-hexadecanoyl, iso-C17) + Glycerol in the cytosol. isoheptadecanoyl-cardiolipin synthase (EC 2.7.8.-), no gene assigned.
- CDP-1,2-dioctadecanoylglycerol + L-serine => CMP + H+ + phosphatidylserine (dioctadecanoyl, n-C18:0) in the cytosol. Phosphatidylserine syntase (n-C18:0) (EC 2.7.8.8), no gene assigned.
- H+ + phosphatidylserine (dioctadecanoyl, n-C18:0) => CO2 + phosphatidylethanolamine (dioctadecanoyl, n-C18:0) in the cytosol. Phosphatidylserine decarboxylase (n-C18:0) (EC 4.1.1.65), no gene assigned.
- 1-isoheptadecanoyl-sn-glycerol 3-phosphate (15-methyl-hexadecanoyl, iso-C17) + fa11coa, Iso-C17:0 CoA Isoheptadecanoyl-CoA => CoA + 1,2-diisoheptadecanoyl-sn-glycerol 3-phosphate (15-methyl-hexadecanoyl, iso-C17) in the cytosol. isoheptadecanoyl-1-acylglycerol-3-phosphate O-acyltransferase (EC 2.3.1.51), encoded by ERR2221409.contigs.RAST.CDS.833 or ERR2221409.contigs.RAST.CDS.1635.
- CTP + H+ + 1,2-diisoheptadecanoyl-sn-glycerol 3-phosphate (15-methyl-hexadecanoyl, iso-C17) => CDP-1,2-diisoheptadecanoylglycerol (15-methyl-hexadecanoyl, iso-C17) + Diphosphate in the cytosol. isoheptadecanoyl-phosphatidate cytidylyltransferase (EC 2.7.7.41), encoded by ERR2221409.contigs.RAST.CDS.181.
- CDP-1,2-diisoheptadecanoylglycerol (15-methyl-hexadecanoyl, iso-C17) + Glycerol 3-phosphate => CMP + H+ + Phosphatidylglycerophosphate (15-methyl-hexadecanoyl, iso-C17) in the cytosol. isoheptadecanoyl-CDPdiacylglycerolsn-glycerol-3-phosphate 3-phosphatidyltransferase (EC 2.7.8.5), encoded by ERR2221409.contigs.RAST.CDS.396 or ERR2221409.contigs.RAST.CDS.819.
- H2O + Phosphatidylglycerophosphate (15-methyl-hexadecanoyl, iso-C17) => Phosphatidylglycerol (15-methyl-hexadecanoyl, iso-C17) + phosphate in the cytosol. isoheptadecanoyl-Phosphatidylglycerophosphate phosphohydrolase (EC 3.1.3.27), no gene assigned.
- CDP-1,2-diisoheptadecanoylglycerol (15-methyl-hexadecanoyl, iso-C17) + L-serine => CMP + H+ + Phosphatidylserine (15-methyl-hexadecanoyl, iso-C17) in the cytosol. isoheptadecanoyl-CDPdiacylglycerol-serine O-phosphatidyltransferase (EC 2.7.8.8), no gene assigned.
- H+ + Phosphatidylserine (15-methyl-hexadecanoyl, iso-C17) => CO2 + Phosphatidylethanolamine (15-methyl-hexadecanoyl, iso-C17) in the cytosol. isoheptadecanoyl-phosphatidylserine decarboxylase (EC 4.1.1.65), no gene assigned.
- Glycerol 3-phosphate + fa11coa, Iso-C17:0 CoA Isoheptadecanoyl-CoA => 1-isoheptadecanoyl-sn-glycerol 3-phosphate (15-methyl-hexadecanoyl, iso-C17) + CoA in the cytosol. isoheptadecanoyl-glycerol-3-phosphate O-acyltransferase (EC 2.3.1.15), no gene assigned.
- 1-anteisoheptadecanoyl-sn-glycerol 3-phosphate (14-methyl-hexadecanoyl, anteiso-C17) + fa12coa,Anteiso-C17:0 CoA Anteisoheptadecanoyl-CoA => CoA + 1,2-dianteisoheptadecanoyl-sn-glycerol 3-phosphate (14-methyl-hexadecanoyl, anteiso-C17) in the cytosol. anteisoheptadecanoyl-1-acylglycerol-3-phosphate O-acyltransferase (EC 2.3.1.51), encoded by ERR2221409.contigs.RAST.CDS.1635 or ERR2221409.contigs.RAST.CDS.833.
- CTP + H+ + 1,2-dianteisoheptadecanoyl-sn-glycerol 3-phosphate (14-methyl-hexadecanoyl, anteiso-C17) => CDP-1,2-dianteisoheptadecanoylglycerol (14-methyl-hexadecanoyl, anteiso-C17) + Diphosphate in the cytosol. anteisoheptadecanoyl-phosphatidate cytidylyltransferase (EC 2.7.7.41), encoded by ERR2221409.contigs.RAST.CDS.181.
- CDP-1,2-dianteisoheptadecanoylglycerol (14-methyl-hexadecanoyl, anteiso-C17) + Glycerol 3-phosphate => CMP + H+ + Phosphatidylglycerophosphate (14-methyl-hexadecanoyl, anteiso-C17) in the cytosol. anteisoheptadecanoyl-CDPdiacylglycerolsn-glycerol-3-phosphate 3-phosphatidyltransferase (EC 2.7.8.5), encoded by ERR2221409.contigs.RAST.CDS.819 or ERR2221409.contigs.RAST.CDS.396.
- H2O + Phosphatidylglycerophosphate (14-methyl-hexadecanoyl, anteiso-C17) => Phosphatidylglycerol (14-methyl-hexadecanoyl, anteiso-C17) + phosphate in the cytosol. anteisoheptadecanoyl-Phosphatidylglycerophosphate phosphohydrolase (EC 3.1.3.27), no gene assigned.
- CDP-1,2-dianteisoheptadecanoylglycerol (14-methyl-hexadecanoyl, anteiso-C17) + L-serine => CMP + H+ + Phosphatidylserine (14-methyl-hexadecanoyl, anteiso-C17) in the cytosol. anteisoheptadecanoyl-CDPdiacylglycerol-serine O-phosphatidyltransferase (EC 2.7.8.8), no gene assigned.
- H+ + Phosphatidylserine (14-methyl-hexadecanoyl, anteiso-C17) => CO2 + Phosphatidylethanolamine (14-methyl-hexadecanoyl, anteiso-C17) in the cytosol. anteisoheptadecanoyl-phosphatidylserine decarboxylase (EC 4.1.1.65), no gene assigned.
- fa12coa,Anteiso-C17:0 CoA Anteisoheptadecanoyl-CoA + Glycerol 3-phosphate => 1-anteisoheptadecanoyl-sn-glycerol 3-phosphate (14-methyl-hexadecanoyl, anteiso-C17) + CoA in the cytosol. anteisoheptadecanoyl-glycerol-3-phosphate O-acyltransferase (EC 2.3.1.15), no gene assigned.
- CTP + H+ + 1,2-didodecanoyl-sn-glycerol 3-phosphate => CDP-1,2-didodecanoylglycerol + Diphosphate in the cytosol. CDP-diacylglycerol synthetase (n-C12:0) (EC 2.7.7.41), encoded by ERR2221409.contigs.RAST.CDS.181.
- CDP-1,2-didodecanoylglycerol + Glycerol 3-phosphate => CMP + H+ + Phosphatidylglycerophosphate (didodecanoyl, n-C12:0) in the cytosol. Phosphatidylglycerol synthase (n-C12:0) (EC 2.7.8.5), encoded by ERR2221409.contigs.RAST.CDS.819 or ERR2221409.contigs.RAST.CDS.396.
- 1-tetradecanoyl-sn-glycerol 3-phosphate + Myristoyl-ACP (n-C14:0ACP) => acyl carrier protein + 1,2-ditetradecanoyl-sn-glycerol 3-phosphate in the cytosol. 1-tetradecanoyl-sn-glycerol 3-phosphate O-acyltransferase (n-C14:0) (EC 2.3.1.51), encoded by ERR2221409.contigs.RAST.CDS.1635 or ERR2221409.contigs.RAST.CDS.833.
- 1-tetradec-7-enoyl-sn-glycerol 3-phosphate + cis-tetradec-7-enoyl-[acyl-carrier protein] (n-C14:1) => acyl carrier protein + 1,2-ditetradec-7-enoyl-sn-glycerol 3-phosphate in the cytosol. 1-tetradec-7-enoyl-sn-glycerol 3-phosphate O-acyltransferase (n-C14:1) (EC 2.3.1.51), encoded by ERR2221409.contigs.RAST.CDS.1635 or ERR2221409.contigs.RAST.CDS.833.
- CTP + H+ + 1,2-ditetradec-7-enoyl-sn-glycerol 3-phosphate => CDP-1,2-ditetradec-7-enoylglycerol + Diphosphate in the cytosol. CDP-diacylglycerol synthetase (n-C14:1) (EC 2.7.7.41), encoded by ERR2221409.contigs.RAST.CDS.181.
- CDP-1,2-ditetradec-7-enoylglycerol + Glycerol 3-phosphate => CMP + H+ + Phosphatidylglycerophosphate (ditetradec-7-enoyl, n-C14:1) in the cytosol. Phosphatidylglycerol synthase (n-C14:1) (EC 2.7.8.5), encoded by ERR2221409.contigs.RAST.CDS.819 or ERR2221409.contigs.RAST.CDS.396.
- 1-hexadecanoyl-sn-glycerol 3-phosphate + Palmitoyl-ACP (n-C16:0ACP) => acyl carrier protein + 1,2-dihexadecanoyl-sn-glycerol 3-phosphate in the cytosol. 1-hexadecanoyl-sn-glycerol 3-phosphate O-acyltransferase (n-C16:0) (EC 2.3.1.51), encoded by ERR2221409.contigs.RAST.CDS.1635 or ERR2221409.contigs.RAST.CDS.833.
- 1-hexadec-9-enoyl-sn-glycerol 3-phosphate + cis-hexadec-9-enoyl-[acyl-carrier protein] (n-C16:1) => acyl carrier protein + 1,2-dihexadec-9-enoyl-sn-glycerol 3-phosphate in the cytosol. 1-hexadec-7-enoyl-sn-glycerol 3-phosphate O-acyltransferase (n-C16:1) (EC 2.3.1.51), encoded by ERR2221409.contigs.RAST.CDS.1635 or ERR2221409.contigs.RAST.CDS.833.
- CTP + H+ + 1,2-dihexadec-9-enoyl-sn-glycerol 3-phosphate => CDP-1,2-dihexadec-9-enoylglycerol + Diphosphate in the cytosol. CDP-diacylglycerol synthetase (n-C16:1) (EC 2.7.7.41), encoded by ERR2221409.contigs.RAST.CDS.181.
- CDP-1,2-dihexadec-9-enoylglycerol + Glycerol 3-phosphate => CMP + H+ + Phosphatidylglycerophosphate (dihexadec-9-enoyl, n-C16:1) in the cytosol. Phosphatidylglycerol synthase (n-C16:1) (EC 2.7.8.5), encoded by ERR2221409.contigs.RAST.CDS.819 or ERR2221409.contigs.RAST.CDS.396.
- 1-octadec-11-enoyl-sn-glycerol 3-phosphate + cis-octadec-11-enoyl-[acyl-carrier protein] (n-C18:1) => acyl carrier protein + 1,2-dioctadec-11-enoyl-sn-glycerol 3-phosphate in the cytosol. 1-octadec-7-enoyl-sn-glycerol 3-phosphate O-acyltransferase (n-C18:1) (EC 2.3.1.51), encoded by ERR2221409.contigs.RAST.CDS.1635 or ERR2221409.contigs.RAST.CDS.833.
- CTP + H+ + 1,2-dioctadec-11-enoyl-sn-glycerol 3-phosphate => CDP-1,2-dioctadec-11-enoylglycerol + Diphosphate in the cytosol. CDP-diacylglycerol synthetase (n-C18:1) (EC 2.7.7.41), encoded by ERR2221409.contigs.RAST.CDS.181.
- CDP-1,2-dioctadec-11-enoylglycerol + Glycerol 3-phosphate => CMP + H+ + Phosphatidylglycerophosphate (dioctadec-11-enoyl, n-C18:1) in the cytosol. Phosphatidylglycerol synthase (n-C18:1) (EC 2.7.8.5), encoded by ERR2221409.contigs.RAST.CDS.819 or ERR2221409.contigs.RAST.CDS.396.
- sn-Glycero-3-phosphocholine + H2O => Choline + Glycerol 3-phosphate + H+ in the cytosol. Glycerophosphodiester Phosphodiesterase (Glycerophosphocholine) (EC 3.1.4.2, 3.1.4.46), encoded by ERR2221409.contigs.RAST.CDS.489.
- Glycerol 3-phosphate + Octadecanoyl-ACP (n-C18:0ACP) => 1-octadecanoyl-sn-glycerol 3-phosphate + acyl carrier protein in the cytosol. glycerol-3-phosphate acyltransferase (C18:0) (EC 2.3.1.15), no gene assigned.
- 1-octadecanoyl-sn-glycerol 3-phosphate + Octadecanoyl-ACP (n-C18:0ACP) => acyl carrier protein + 1,2-dioctadecanoyl-sn-glycerol 3-phosphate in the cytosol. 1-octadecanoyl-sn-glycerol 3-phosphate O-acyltransferase (n-C18:0) (EC 2.3.1.51), encoded by ERR2221409.contigs.RAST.CDS.1635 or ERR2221409.contigs.RAST.CDS.833.
- 1-octadecanoyl-sn-glycerol 3-phosphate + H2O => Glycerol 3-phosphate + H+ + octadecanoate (n-C18:0) in the cytosol. Lysophospholipase L1 (2-acylglycerophosphotidate, n-C18:0) (EC 3.1.1.5), encoded by ERR2221409.contigs.RAST.CDS.1504.
- CTP + Glycerol 3-phosphate + H+ => CDPglycerol + Diphosphate in the cytosol. glycerol-3-phosphate cytidylyltransferase (EC 2.7.7.39), no gene assigned.
- Glycerol 3-phosphate + NAD+ <=> Dihydroxyacetone phosphate + H+ + NADH in the cytosol. Glycerol-3-Phosphate Dehydrogenase (NAD) (EC 1.1.1.94), encoded by ERR2221409.contigs.RAST.CDS.1636.
- Glycerol 3-phosphate + NADP+ => Dihydroxyacetone phosphate + H+ + NADPH in the cytosol. glycerol-3-phosphate dehydrogenase (NADP) (EC 1.1.1.94), encoded by ERR2221409.contigs.RAST.CDS.1636.
- 1-acyl-sn-glycerol 3-phosphate(2-) + H2O => laurate + Glycerol 3-phosphate + H+ in the cytosol. Lysophospholipase L1 (2-acylglycerophosphotidate, n-C12:0) (EC 3.1.1.5), encoded by ERR2221409.contigs.RAST.CDS.1504.
- 1-tetradecanoyl-sn-glycerol 3-phosphate + H2O => Glycerol 3-phosphate + H+ + tetradecanoate (n-C14:0) in the cytosol. Lysophospholipase L1 (2-acylglycerophosphotidate, n-C14:0) (EC 3.1.1.5), encoded by ERR2221409.contigs.RAST.CDS.1504.
- 1-tetradec-7-enoyl-sn-glycerol 3-phosphate + H2O => Glycerol 3-phosphate + H+ + tetradecenoate (n-C14:1) in the cytosol. Lysophospholipase L1 (2-acylglycerophosphotidate, n-C14:1) (EC 3.1.1.5), encoded by ERR2221409.contigs.RAST.CDS.1504.
- 1-hexadecanoyl-sn-glycerol 3-phosphate + H2O => Glycerol 3-phosphate + H+ + Hexadecanoate (n-C16:0) in the cytosol. Lysophospholipase L1 (2-acylglycerophosphotidate, n-C16:0) (EC 3.1.1.5), encoded by ERR2221409.contigs.RAST.CDS.1504.
- 1-hexadec-9-enoyl-sn-glycerol 3-phosphate + H2O => Glycerol 3-phosphate + H+ + Hexadecenoate (n-C16:1) in the cytosol. Lysophospholipase L1 (2-acylglycerophosphotidate, n-C16:1) (EC 3.1.1.5), encoded by ERR2221409.contigs.RAST.CDS.1504.
- 1-octadec-11-enoyl-sn-glycerol 3-phosphate + H2O => Glycerol 3-phosphate + H+ + octadecenoate (n-C18:1) in the cytosol. Lysophospholipase L1 (2-acylglycerophosphotidate, n-C18:1) (EC 3.1.1.5), encoded by ERR2221409.contigs.RAST.CDS.1504.
- 1-Acyl-sn-glycero-3-phosphoethanolamine (n-C12:0) + H2O => laurate + sn-Glycero-3-phosphoethanolamine + H+ in the cytosol. Lysophospholipase L1 (2-acylglycerophosphoethanolamine, n-C12:0) (EC 3.1.1.5), encoded by ERR2221409.contigs.RAST.CDS.1504.
- sn-Glycero-3-phosphoethanolamine + H2O => Ethanolamine + Glycerol 3-phosphate + H+ in the cytosol. Glycerophosphodiester phosphodiesterase (Glycerophosphoethanolamine) (EC 3.1.4.46), encoded by ERR2221409.contigs.RAST.CDS.489.
- 1-Acyl-sn-glycero-3-phosphoethanolamine (n-C14:0) + H2O => sn-Glycero-3-phosphoethanolamine + H+ + tetradecanoate (n-C14:0) in the cytosol. Lysophospholipase L1 (2-acylglycerophosphoethanolamine, n-C14:0) (EC 3.1.1.5), encoded by ERR2221409.contigs.RAST.CDS.1504.
- 1-Acyl-sn-glycero-3-phosphoethanolamine (n-C14:1) + H2O => sn-Glycero-3-phosphoethanolamine + H+ + tetradecenoate (n-C14:1) in the cytosol. Lysophospholipase L1 (2-acylglycerophosphoethanolamine, n-C14:1) (EC 3.1.1.5), encoded by ERR2221409.contigs.RAST.CDS.1504.
- 1-Acyl-sn-glycero-3-phosphoethanolamine (n-C16:0) + H2O => sn-Glycero-3-phosphoethanolamine + H+ + Hexadecanoate (n-C16:0) in the cytosol. Lysophospholipase L1 (2-acylglycerophosphoethanolamine, n-C16:0) (EC 3.1.1.5), encoded by ERR2221409.contigs.RAST.CDS.1504.
- 1-Acyl-sn-glycero-3-phosphoethanolamine (n-C16:1) + H2O => sn-Glycero-3-phosphoethanolamine + H+ + Hexadecenoate (n-C16:1) in the cytosol. Lysophospholipase L1 (2-acylglycerophosphoethanolamine, n-C16:1) (EC 3.1.1.5), encoded by ERR2221409.contigs.RAST.CDS.1504.
- 1-Acyl-sn-glycero-3-phosphoethanolamine (n-C18:0) + H2O => sn-Glycero-3-phosphoethanolamine + H+ + octadecanoate (n-C18:0) in the cytosol. Lysophospholipase L1 (2-acylglycerophosphoethanolamine, n-C18:0) (EC 3.1.1.5), encoded by ERR2221409.contigs.RAST.CDS.1504.
- 1-Acyl-sn-glycero-3-phosphoethanolamine (n-C18:1) + H2O => sn-Glycero-3-phosphoethanolamine + H+ + octadecenoate (n-C18:1) in the cytosol. Lysophospholipase L1 (2-acylglycerophosphoethanolamine, n-C18:1) (EC 3.1.1.5), encoded by ERR2221409.contigs.RAST.CDS.1504.
- 1-Acyl-sn-glycero-3-phosphoglycerol (n-C12:0) + H2O => laurate + Glycerophosphoglycerol + H+ in the cytosol. Lysophospholipase L1 (2-acylglycerophosphoglycerol, n-C12:0) (EC 3.1.1.5), encoded by ERR2221409.contigs.RAST.CDS.1504.
- Glycerophosphoglycerol + H2O => Glycerol 3-phosphate + Glycerol + H+ in the cytosol. Glycerophosphodiester phosphodiesterase (Glycerophosphoglycerol) (EC 3.1.4.46), encoded by ERR2221409.contigs.RAST.CDS.489.
- 1-Acyl-sn-glycero-3-phosphoglycerol (n-C14:0) + H2O => Glycerophosphoglycerol + H+ + tetradecanoate (n-C14:0) in the cytosol. Lysophospholipase L1 (2-acylglycerophosphoglycerol, n-C14:0) (EC 3.1.1.5), encoded by ERR2221409.contigs.RAST.CDS.1504.
- 1-Acyl-sn-glycero-3-phosphoglycerol (n-C14:1) + H2O => Glycerophosphoglycerol + H+ + tetradecenoate (n-C14:1) in the cytosol. Lysophospholipase L1 (2-acylglycerophosphoglycerol, n-C14:1) (EC 3.1.1.5), encoded by ERR2221409.contigs.RAST.CDS.1504.
- 1-Acyl-sn-glycero-3-phosphoglycerol (n-C16:0) + H2O => Glycerophosphoglycerol + H+ + Hexadecanoate (n-C16:0) in the cytosol. Lysophospholipase L1 (2-acylglycerophosphoglycerol, n-C16:0) (EC 3.1.1.5), encoded by ERR2221409.contigs.RAST.CDS.1504.
- 1-Acyl-sn-glycero-3-phosphoglycerol (n-C16:1) + H2O => Glycerophosphoglycerol + H+ + Hexadecenoate (n-C16:1) in the cytosol. Lysophospholipase L1 (2-acylglycerophosphoglycerol, n-C16:1) (EC 3.1.1.5), encoded by ERR2221409.contigs.RAST.CDS.1504.
- 1-Acyl-sn-glycero-3-phosphoglycerol (n-C18:0) + H2O => Glycerophosphoglycerol + H+ + octadecanoate (n-C18:0) in the cytosol. Lysophospholipase L1 (2-acylglycerophosphoglycerol, n-C18:0) (EC 3.1.1.5), encoded by ERR2221409.contigs.RAST.CDS.1504.
- 1-Acyl-sn-glycero-3-phosphoglycerol (n-C18:1) + H2O => Glycerophosphoglycerol + H+ + octadecenoate (n-C18:1) in the cytosol. Lysophospholipase L1 (2-acylglycerophosphoglycerol, n-C18:1) (EC 3.1.1.5), encoded by ERR2221409.contigs.RAST.CDS.1504.
- 2-dodecanoyl-sn-glycerol 3-phosphate + H2O => laurate + Glycerol 3-phosphate + 2 H+ in the cytosol. Lysophospholipase L2 (2-acylglycerophosphotidate, n-C12:0) (EC 3.1.1.5), encoded by ERR2221409.contigs.RAST.CDS.1504.
- 2-tetradecanoyl-sn-glycerol 3-phosphate + H2O => Glycerol 3-phosphate + 2 H+ + tetradecanoate (n-C14:0) in the cytosol. Lysophospholipase L2 (2-acylglycerophosphotidate, n-C14:0) (EC 3.1.1.5), encoded by ERR2221409.contigs.RAST.CDS.1504.
- 2-tetradec-7-enoyl-sn-glycerol 3-phosphate + H2O => Glycerol 3-phosphate + 2 H+ + tetradecenoate (n-C14:1) in the cytosol. Lysophospholipase L2 (2-acylglycerophosphotidate, n-C14:1) (EC 3.1.1.5), encoded by ERR2221409.contigs.RAST.CDS.1504.
- 2-hexadecanoyl-sn-glycerol 3-phosphate + H2O => Glycerol 3-phosphate + 2 H+ + Hexadecanoate (n-C16:0) in the cytosol. Lysophospholipase L2 (2-acylglycerophosphotidate, n-C16:0) (EC 3.1.1.5), encoded by ERR2221409.contigs.RAST.CDS.1504.
- 2-hexadec-9-enoyl-sn-glycerol 3-phosphate + H2O => Glycerol 3-phosphate + 2 H+ + Hexadecenoate (n-C16:1) in the cytosol. Lysophospholipase L2 (2-acylglycerophosphotidate, n-C16:1) (EC 3.1.1.5), encoded by ERR2221409.contigs.RAST.CDS.1504.
- 2-octadecanoyl-sn-glycerol 3-phosphate + H2O => Glycerol 3-phosphate + 2 H+ + octadecanoate (n-C18:0) in the cytosol. Lysophospholipase L2 (2-acylglycerophosphotidate, n-C18:0) (EC 3.1.1.5), encoded by ERR2221409.contigs.RAST.CDS.1504.
- 2-octadec-11-enoyl-sn-glycerol 3-phosphate + H2O => Glycerol 3-phosphate + 2 H+ + octadecenoate (n-C18:1) in the cytosol. Lysophospholipase L2 (2-acylglycerophosphotidate, n-C18:1) (EC 3.1.1.5), encoded by ERR2221409.contigs.RAST.CDS.1504.
- 2-Acyl-sn-glycero-3-phosphoethanolamine (n-C12:0) + H2O => laurate + sn-Glycero-3-phosphoethanolamine + H+ in the cytosol. Lysophospholipase L2 (2-acylglycerophosphoethanolamine, n-C12:0) (EC 3.1.1.5), encoded by ERR2221409.contigs.RAST.CDS.1504.
- 2-Acyl-sn-glycero-3-phosphoethanolamine (n-C14:0) + H2O => sn-Glycero-3-phosphoethanolamine + H+ + tetradecanoate (n-C14:0) in the cytosol. Lysophospholipase L2 (2-acylglycerophosphoethanolamine, n-C14:0) (EC 3.1.1.5), encoded by ERR2221409.contigs.RAST.CDS.1504.
- 2-Acyl-sn-glycero-3-phosphoethanolamine (n-C14:1) + H2O => sn-Glycero-3-phosphoethanolamine + H+ + tetradecenoate (n-C14:1) in the cytosol. Lysophospholipase L2 (2-acylglycerophosphoethanolamine, n-C14:1) (EC 3.1.1.5), encoded by ERR2221409.contigs.RAST.CDS.1504.
- 2-Acyl-sn-glycero-3-phosphoethanolamine (n-C16:0) + H2O => sn-Glycero-3-phosphoethanolamine + H+ + Hexadecanoate (n-C16:0) in the cytosol. Lysophospholipase L2 (2-acylglycerophosphoethanolamine, n-C16:0) (EC 3.1.1.5), encoded by ERR2221409.contigs.RAST.CDS.1504.
- 2-Acyl-sn-glycero-3-phosphoethanolamine (n-C16:1) + H2O => sn-Glycero-3-phosphoethanolamine + H+ + Hexadecenoate (n-C16:1) in the cytosol. Lysophospholipase L2 (2-acylglycerophosphoethanolamine, n-C16:1) (EC 3.1.1.5), encoded by ERR2221409.contigs.RAST.CDS.1504.
- 2-Acyl-sn-glycero-3-phosphoethanolamine (n-C18:0) + H2O => sn-Glycero-3-phosphoethanolamine + H+ + octadecanoate (n-C18:0) in the cytosol. Lysophospholipase L2 (2-acylglycerophosphoethanolamine, n-C18:0) (EC 3.1.1.5), encoded by ERR2221409.contigs.RAST.CDS.1504.
- 2-Acyl-sn-glycero-3-phosphoethanolamine (n-C18:1) + H2O => sn-Glycero-3-phosphoethanolamine + H+ + octadecenoate (n-C18:1) in the cytosol. Lysophospholipase L2 (2-acylglycerophosphoethanolamine, n-C18:1) (EC 3.1.1.5), encoded by ERR2221409.contigs.RAST.CDS.1504.
- 2-Acyl-sn-glycero-3-phosphoglycerol (n-C12:0) + H2O => laurate + Glycerophosphoglycerol + H+ in the cytosol. Lysophospholipase L2 (2-acylglycerophosphoglycerol, n-C12:0) (EC 3.1.1.5), encoded by ERR2221409.contigs.RAST.CDS.1504.
- 2-Acyl-sn-glycero-3-phosphoglycerol (n-C14:0) + H2O => Glycerophosphoglycerol + H+ + tetradecanoate (n-C14:0) in the cytosol. Lysophospholipase L2 (2-acylglycerophosphoglycerol, n-C14:0) (EC 3.1.1.5), encoded by ERR2221409.contigs.RAST.CDS.1504.
- 2-Acyl-sn-glycero-3-phosphoglycerol (n-C14:1) + H2O => Glycerophosphoglycerol + H+ + tetradecenoate (n-C14:1) in the cytosol. Lysophospholipase L2 (2-acylglycerophosphoglycerol, n-C14:1) (EC 3.1.1.5), encoded by ERR2221409.contigs.RAST.CDS.1504.
- 2-Acyl-sn-glycero-3-phosphoglycerol (n-C16:0) + H2O => Glycerophosphoglycerol + H+ + Hexadecanoate (n-C16:0) in the cytosol. Lysophospholipase L2 (2-acylglycerophosphoglycerol, n-C16:0) (EC 3.1.1.5), encoded by ERR2221409.contigs.RAST.CDS.1504.
- 2-Acyl-sn-glycero-3-phosphoglycerol (n-C16:1) + H2O => Glycerophosphoglycerol + H+ + Hexadecenoate (n-C16:1) in the cytosol. Lysophospholipase L2 (2-acylglycerophosphoglycerol, n-C16:1) (EC 3.1.1.5), encoded by ERR2221409.contigs.RAST.CDS.1504.
- 2-Acyl-sn-glycero-3-phosphoglycerol (n-C18:0) + H2O => Glycerophosphoglycerol + H+ + octadecanoate (n-C18:0) in the cytosol. Lysophospholipase L2 (2-acylglycerophosphoglycerol, n-C18:0) (EC 3.1.1.5), encoded by ERR2221409.contigs.RAST.CDS.1504.
- 2-Acyl-sn-glycero-3-phosphoglycerol (n-C18:1) + H2O => Glycerophosphoglycerol + H+ + octadecenoate (n-C18:1) in the cytosol. Lysophospholipase L2 (2-acylglycerophosphoglycerol, n-C18:1) (EC 3.1.1.5), encoded by ERR2221409.contigs.RAST.CDS.1504.